Solute transport > channels > chloride anion channel (VCCN)
Trochodendron aralioides, MapMan bin assignment (PLAZA 5.0)

Identifier: 24.3.8
Parent bin: Solute transport > channels

Genes assigned to this bin (2):
- TAR375G0209
- TAR629G1832
